Pathway: Propanoate metabolism - Rhizobium esperanzae
KEGG pathway rez00640
Organism: Rhizobium esperanzae (Prokaryotes > Bacteria > Alphaproteobacteria > Rhizobium)
Projected from a reference pathway through KEGG orthologs, so not all of it need apply to this organism.
Class: Metabolism > Carbohydrate metabolism

Propanoyl-CoA metabolism, propanoyl-CoA => succinyl-CoA (module M00741, complete in this genome)
1. Propanoyl-CoA => (S)-Methylmalonyl-CoA. ATP + Propanoyl-CoA + HCO3- <=> ADP + Orthophosphate + (S)-Methylmalonyl-CoA (R01859, EC 6.4.1.3). Catalysed by propionyl-CoA carboxylase alpha subunit: pccA (AMJ99_CH02357); propionyl-CoA carboxylase beta subunit: pccB (AMJ99_CH02363).
2. (S)-Methylmalonyl-CoA <=> (R)-Methylmalonyl-CoA. (R)-Methylmalonyl-CoA <=> (S)-Methylmalonyl-CoA (R02765, EC 5.1.99.1). Catalysed by methylmalonyl-CoA/ethylmalonyl-CoA epimerase: AMJ99_CH01728.
3. (R)-Methylmalonyl-CoA <=> Succinyl-CoA (R00833, EC 5.4.99.2). Catalysed by methylmalonyl-CoA mutase: bhbA (AMJ99_PD00256).

Further reactions
  Propanoyl-CoA <=> Propenoyl-CoA. Electron-transferring flavoprotein + Propanoyl-CoA <=> Reduced electron-transferring flavoprotein + Propenoyl-CoA (R04432, EC 1.3.8.1). Catalysed by butyryl-CoA dehydrogenase: AMJ99_PA00087.
  Propenoyl-CoA <=> 3-Hydroxypropionyl-CoA. 3-Hydroxypropionyl-CoA <=> Propenoyl-CoA + H2O (R03045, EC 4.2.1.17). Catalysed by enoyl-CoA hydratase: fadB (AMJ99_CH00369); 3-hydroxyacyl-CoA dehydrogenase / enoyl-CoA hydratase / 3-hydroxybutyryl-CoA epimerase: fadJ (AMJ99_CH00573).
  3-Oxopropanoate => Acetyl-CoA. 3-Oxopropanoate + CoA + NAD+ <=> Acetyl-CoA + CO2 + NADH + H+ (R00705, EC 1.2.1.18, 1.2.1.27). Catalysed by malonate-semialdehyde dehydrogenase (acetylating) / methylmalonate-semialdehyde dehydrogenase: iolA (AMJ99_CH00770).
  3-Oxopropanoate => Acetyl-CoA. 3-Oxopropanoate + CoA + NADP+ <=> Acetyl-CoA + CO2 + NADPH + H+ (R00706, EC 1.2.1.18). Catalysed by malonate-semialdehyde dehydrogenase (acetylating) / methylmalonate-semialdehyde dehydrogenase: iolA.
  Propanoyl-CoA <=> Propionyladenylate. Propionyladenylate + CoA <=> AMP + Propanoyl-CoA (R00926, EC 6.2.1.1, 6.2.1.17). Catalysed by acetyl-CoA synthetase: AMJ99_CH04046, acsA (AMJ99_CH04396); propionyl-CoA synthetase: AMJ99_CH04399.
  Propionyladenylate <=> Propanoate. ATP + Propanoate <=> Diphosphate + Propionyladenylate (R01354, EC 6.2.1.1, 6.2.1.17). Catalysed by acetyl-CoA synthetase: AMJ99_CH04046, acsA; propionyl-CoA synthetase: AMJ99_CH04399.
  Thiamin diphosphate + 2-Oxobutanoate => 2-(alpha-Hydroxypropyl)thiamine diphosphate. 2-Oxobutanoate + Thiamin diphosphate <=> 2-(alpha-Hydroxypropyl)thiamine diphosphate + CO2 (R10996, EC 1.2.4.4). Catalysed by 2-oxoisovalerate dehydrogenase E1 component subunit alpha: bkdA1 (AMJ99_PA00088); 2-oxoisovalerate dehydrogenase E1 component subunit beta: bkdA2 (AMJ99_PA00089).
  2-(alpha-Hydroxypropyl)thiamine diphosphate + Enzyme N6-(lipoyl)lysine <=> Enzyme N6-(S-propyldihydrolipoyl)lysine + Thiamin diphosphate (R10997, EC 1.2.4.4). Catalysed by 2-oxoisovalerate dehydrogenase E1 component subunit alpha: bkdA1; 2-oxoisovalerate dehydrogenase E1 component subunit beta: bkdA2.
  Enzyme N6-(S-propyldihydrolipoyl)lysine => Enzyme N6-(dihydrolipoyl)lysine + Propanoyl-CoA. Propanoyl-CoA + Enzyme N6-(dihydrolipoyl)lysine <=> CoA + Enzyme N6-(S-propyldihydrolipoyl)lysine (R10998, EC 2.3.1.168). Catalysed by 2-oxoisovalerate dehydrogenase E2 component (dihydrolipoyl transacylase): bkdB (AMJ99_PA00090).
  Enzyme N6-(dihydrolipoyl)lysine => Enzyme N6-(lipoyl)lysine. Enzyme N6-(dihydrolipoyl)lysine + NAD+ <=> Enzyme N6-(lipoyl)lysine + NADH + H+ (R07618, EC 1.8.1.4). Catalysed by dihydrolipoyl dehydrogenase: AMJ99_CH04160, lpdA (AMJ99_CH02079), lpdV (AMJ99_PA00091).
  Propanoate <=> Propanoyl-CoA. Acetyl-CoA + Propanoate <=> Acetate + Propanoyl-CoA (R00928, EC 2.8.3.1). Catalysed by propionate CoA-transferase: AMJ99_CH01837.
  Propanoate <=> Propanoyl phosphate. ATP + Propanoate <=> ADP + Propanoyl phosphate (R01353, EC 2.7.2.1). Catalysed by acetate kinase: ackA (AMJ99_CH03708).
  3-Oxopropanoate <=> beta-Alanine. L-Alanine + 3-Oxopropanoate <=> Pyruvate + beta-Alanine (R00907, EC 2.6.1.18). Catalysed by beta-alanine--pyruvate transaminase: AMJ99_CH03296, AMJ99_PD00512.
  beta-Alanine <=> 3-Oxopropanoate. beta-Alanine + 2-Oxoglutarate <=> 3-Oxopropanoate + L-Glutamate (R00908, EC 2.6.1.19). Catalysed by 4-aminobutyrate aminotransferase: gabT (AMJ99_CH00095).
  Acetyl-CoA => Malonyl-CoA. ATP + Acetyl-CoA + HCO3- <=> ADP + Orthophosphate + Malonyl-CoA (R00742, EC 6.4.1.2). Catalysed by acetyl-CoA carboxylase, biotin carboxylase subunit: accC-2 (AMJ99_PA00259), accC-1 (AMJ99_CH02003); acetyl-CoA carboxylase carboxyl transferase subunit alpha: accA (AMJ99_CH04103); acetyl-CoA carboxylase carboxyl transferase subunit beta: accD (AMJ99_CH00023); acetyl-CoA carboxylase biotin carboxyl carrier protein: accB-2 (AMJ99_PA00260), accB-1 (AMJ99_CH02004).
  Malonyl-CoA => Acetyl-CoA. Malonyl-CoA <=> Acetyl-CoA + CO2 (R00233, EC 4.1.1.9). Catalysed by malonyl-CoA decarboxylase: matA (AMJ99_CH00939).
  (S)-Methylmalonate semialdehyde => Propanoyl-CoA. (S)-Methylmalonate semialdehyde + CoA + NAD+ <=> Propanoyl-CoA + CO2 + NADH + H+ (R00935, EC 1.2.1.27). Catalysed by malonate-semialdehyde dehydrogenase (acetylating) / methylmalonate-semialdehyde dehydrogenase: iolA.
  Succinate <=> Succinyl-CoA. ATP + Succinate + CoA <=> ADP + Orthophosphate + Succinyl-CoA (R00405, EC 6.2.1.5). Catalysed by succinyl-CoA synthetase alpha subunit: sucD (AMJ99_CH04168); succinyl-CoA synthetase beta subunit: sucC (AMJ99_CH04169).
  Glycerone phosphate => Methylglyoxal. Glycerone phosphate <=> Methylglyoxal + Orthophosphate (R01016, EC 4.2.3.3). Catalysed by methylglyoxal synthase: mgsA (AMJ99_CH00179).
  (S)-Lactate <=> Lactoyl-CoA. Lactoyl-CoA + Propanoate <=> (S)-Lactate + Propanoyl-CoA (R01449, EC 2.8.3.1). Catalysed by propionate CoA-transferase: AMJ99_CH01837.

Modules complete in this genome
  Propanoyl-CoA metabolism, propanoyl-CoA => succinyl-CoA (M00741)
